Organism: Homo sapiens

Components:
- PLEKHO1 (Pleckstrin homology domain-containing family O member 1, UniProt Q53GL0)
- CENPV (Centromere protein V, UniProt Q7Z7K6)
- LGALS13 (Galactoside-binding soluble lectin 13, UniProt Q9UHV8)
- LENEP (Lens epithelial cell protein LEP503, UniProt Q9Y5L5)

hu.MAP: huMAP3_12723.1
Evidence: machine learning method evidence used in automatic assertion (ECO:0008004)

Complex: Predicted complex CENPV-LENEP-LGALS13-PLEKHO1
Complex Portal accession: CPX-19938